Mycolic acid biosynthesis - Kinneretia aquatilis
KEGG pathway paqa00074
Organism: Kinneretia aquatilis (Prokaryotes > Bacteria > Betaproteobacteria > Roseateles)
Projected from a reference pathway through KEGG orthologs, so not all of it need apply to this organism.
Class: Metabolism > Lipid metabolism

Mycolic acids are alpha-alkyl, beta-hydroxy long-chain fatty acids, which are essential components of the cell walls of mycobacteria and related bacteria such as Nocardia and Rhodococcus. The structures of mycolic acids are composed of a meromycolic chain and an alpha-branch. Functional groups and carbon chain lengths vary depending on the genus, species and strain levels of bacteria. Corynebacteria also synthesize mycolic acids, called corynomycolic acids, which are shorter and less modified than mycobacterial mycolic acids. In mycobacteria, the biosynthetic pathway starts with de novo synthesis and elongation of fatty acids by FAS I and FAS II, respectively. FAS II products undergo further elongation, desaturation and modification to produce meromycolic acids, while carboxylation of very-long-chain acyl-CoA further elongated by FAS I yields carboxyacyl-CoA (alpha-branch). Mycolic beta-ketoester formed by condensation of the activated meromycolic chain and the carboxylated acyl chain, upon reduction, leads to the mature mycolate, TMM (trehalose monomycolate). Mycolyltransferase (Ag85) then catalyzes the transfer of a mycolate from TMM to the cell wall arabinogalactan and to other TMMs to form mAGP and TDM (trehalose dimycolate), respectively.

Reactions:
  Malonyl-CoA + Acyl-carrier protein => Malonyl-[acyl-carrier protein]. Malonyl-CoA + Acyl-carrier protein <=> CoA + Malonyl-[acyl-carrier protein] (R01626, EC 2.3.1.39). Catalysed by [acyl-carrier-protein] S-malonyltransferase: fabD (K9V56_016715).
  Apo-[acyl-carrier protein] => Acyl-carrier protein. CoA + Apo-[acyl-carrier protein] <=> Adenosine 3',5'-bisphosphate + Acyl-carrier protein (R01625, EC 2.7.8.7). Catalysed by holo-[acyl-carrier protein] synthase: acpS (K9V56_016645).

Other genes on the map:
  acpP (K9V56_016705): acyl carrier protein [K02078]
